A KEGG organism pathway
Organism: Nitrospira tepida (Prokaryotes > Bacteria > Nitrospirota > Nitrospira)
Genes are placed on KEGG's reference pathway by orthology. The organism may not use every step.

## Reaction sequence 1
1) Phosphatidylethanolamine => Phosphatidyl-N-methylethanolamine. S-Adenosyl-L-methionine + Phosphatidylethanolamine <=> S-Adenosyl-L-homocysteine + Phosphatidyl-N-methylethanolamine (R02056, EC 2.1.1.17). Catalysed by phosphatidylethanolamine/phosphatidyl-N-methylethanolamine N-methyltransferase: DNFV4_00808.
2) Phosphatidyl-N-methylethanolamine => Phosphatidyl-N-dimethylethanolamine. S-Adenosyl-L-methionine + Phosphatidyl-N-methylethanolamine <=> S-Adenosyl-L-homocysteine + Phosphatidyl-N-dimethylethanolamine (R03424, EC 2.1.1.71). Catalysed by phosphatidylethanolamine/phosphatidyl-N-methylethanolamine N-methyltransferase: DNFV4_00808.
3) Phosphatidyl-N-dimethylethanolamine => Phosphatidylcholine. S-Adenosyl-L-methionine + Phosphatidyl-N-dimethylethanolamine <=> S-Adenosyl-L-homocysteine + Phosphatidylcholine (R01320, EC 2.1.1.71). Catalysed by phosphatidylethanolamine/phosphatidyl-N-methylethanolamine N-methyltransferase: DNFV4_00808.

## Reaction sequence 2
1) Phosphatidate => CDP-diacylglycerol. CTP + Phosphatidate <=> Diphosphate + CDP-diacylglycerol (R01799, EC 2.7.7.41). Catalysed by phosphatidate cytidylyltransferase: DNFV4_01834.
2) CDP-diacylglycerol => Phosphatidylserine. CDP-diacylglycerol + L-Serine <=> CMP + Phosphatidylserine (R01800, EC 2.7.8.8). Catalysed by CDP-diacylglycerol---serine O-phosphatidyltransferase: DNFV4_01297.
3) Phosphatidylserine => Phosphatidylethanolamine. Phosphatidylserine <=> Phosphatidylethanolamine + CO2 (R02055, EC 4.1.1.65). Catalysed by phosphatidylserine decarboxylase: DNFV4_01296.

## Further reactions
Phosphatidylcholine => Phosphatidate. Phosphatidylcholine + H2O <=> Phosphatidate + Choline (R01310, EC 3.1.4.4). Catalysed by phospholipase D1/2: DNFV4_03240.
sn-Glycero-3-phosphocholine => sn-Glycerol 3-phosphate + Choline. sn-Glycero-3-phosphocholine + H2O <=> Choline + sn-Glycerol 3-phosphate (R01030, EC 3.1.4.46). Catalysed by glycerophosphoryl diester phosphodiesterase: DNFV4_00224.
sn-Glycerol 3-phosphate <=> Glycerone phosphate. sn-Glycerol 3-phosphate + NAD+ <=> Glycerone phosphate + NADH + H+ (R00842, EC 1.1.1.94). Catalysed by glycerol-3-phosphate dehydrogenase (NAD(P)+): DNFV4_00829.
1-Acyl-sn-glycerol 3-phosphate => Phosphatidate. Phosphatidate + CoA <=> 1-Acyl-sn-glycerol 3-phosphate + Acyl-CoA (R02241, EC 2.3.1.51). Catalysed by 1-acyl-sn-glycerol-3-phosphate acyltransferase: DNFV4_00643.
sn-Glycerol 3-phosphate <=> Glycerone phosphate. sn-Glycerol 3-phosphate + NADP+ <=> Glycerone phosphate + NADPH + H+ (R00844, EC 1.1.1.94). Catalysed by glycerol-3-phosphate dehydrogenase (NAD(P)+): DNFV4_00829.
sn-Glycerol 3-phosphate <=> Glycerone phosphate. sn-Glycerol 3-phosphate + FAD <=> Glycerone phosphate + FADH2 (R00848, EC 1.1.5.3). Catalysed by glycerol-3-phosphate dehydrogenase: DNFV4_01815, DNFV4_04381.
sn-Glycerol 3-phosphate => 1-Acyl-sn-glycerol 3-phosphate. Acyl phosphate + sn-Glycerol 3-phosphate <=> 1-Acyl-sn-glycerol 3-phosphate + Orthophosphate (R12241, EC 2.3.1.275). Catalysed by acyl phosphate:glycerol-3-phosphate acyltransferase: DNFV4_02926.
Phosphatidylethanolamine => Phosphatidate. Phosphatidylethanolamine + H2O <=> Ethanolamine + Phosphatidate (R02051, EC 3.1.4.4). Catalysed by phospholipase D1/2: DNFV4_03240.
sn-Glycero-3-phosphoethanolamine => Ethanolamine + sn-Glycerol 3-phosphate. sn-Glycero-3-phosphoethanolamine + H2O <=> Ethanolamine + sn-Glycerol 3-phosphate (R01470, EC 3.1.4.46). Catalysed by glycerophosphoryl diester phosphodiesterase: DNFV4_00224.
2-Acyl-sn-glycero-3-phosphoethanolamine => Phosphatidylethanolamine. Acyl-[acyl-carrier protein] + 2-Acyl-sn-glycero-3-phosphoethanolamine <=> Acyl-carrier protein + Phosphatidylethanolamine (R04864, EC 2.3.1.40). Catalysed by acyl-[acyl-carrier-protein]-phospholipid O-acyltransferase / long-chain-fatty-acid--[acyl-carrier-protein] ligase: DNFV4_01502.
CDP-diacylglycerol => Phosphatidylglycerophosphate. CDP-diacylglycerol + sn-Glycerol 3-phosphate <=> CMP + Phosphatidylglycerophosphate (R01801, EC 2.7.8.5). Catalysed by CDP-diacylglycerol---glycerol-3-phosphate 3-phosphatidyltransferase: DNFV4_02927.
CDP-diacylglycerol + Phosphatidylglycerol => Cardiolipin. Phosphatidylglycerol + CDP-diacylglycerol <=> Cardiolipin + CMP (R02030, EC 2.7.8.41). Catalysed by cardiolipin synthase (CMP-forming): DNFV4_01044.

The pathway described above: Glycerophospholipid metabolism - Nitrospira tepida
KEGG pathway nti00564
Class: Metabolism > Lipid metabolism

## Modules complete in this genome
Phosphatidylcholine (PC) biosynthesis, PE => PC (M00091)
Phosphatidylethanolamine (PE) biosynthesis, PA => PS => PE (M00093)
